Pathway: Fatty acid biosynthesis - Haloarcula sp. JP-L23
KEGG pathway halj00061
Organism: Haloarcula sp. JP-L23 (Prokaryotes > Archaea > Methanobacteriota > Haloarcula)
Derived from the reference map by orthology, which does not show that the pathway is active here.
Class: Metabolism > Lipid metabolism

Fatty acid biosynthesis, initiation (module M00082, partly present):
1) Acetyl-CoA <=> Malonyl-CoA. ATP + Acetyl-CoA + HCO3- <=> ADP + Orthophosphate + Malonyl-CoA (R00742, EC 6.4.1.2). Catalysed by acetyl-CoA/propionyl-CoA/long-chain acyl-CoA carboxylase, biotin carboxylase, biotin carboxyl carrier protein: G9465_13620.
2) Malonyl-CoA => Malonyl-[acyl-carrier protein]. Malonyl-CoA + Acyl-carrier protein <=> CoA + Malonyl-[acyl-carrier protein] (R01626, EC 2.3.1.39). Catalysed by [acyl-carrier-protein] S-malonyltransferase: G9465_05575, G9465_20590, G9465_21710.
3) From the substrate of step 1: Acetyl-CoA => Acetyl-[acyl-carrier protein]. Reaction R01624. No gene is listed for this step.
4) Acetyl-[acyl-carrier protein] + Malonyl-[acyl-carrier protein] => Acetoacetyl-[acp]. Acetyl-[acyl-carrier protein] + Malonyl-[acyl-carrier protein] <=> Acetoacetyl-[acp] + CO2 + Acyl-carrier protein (R04355, EC 2.3.1.179). Catalysed by 3-oxoacyl-[acyl-carrier-protein] synthase II: G9465_05585, G9465_20600.
* Alternative to steps 3-4: Acetyl-CoA + Malonyl-[acyl-carrier protein] => Acetoacetyl-[acp]. Acetyl-CoA + Malonyl-[acyl-carrier protein] <=> Acetoacetyl-[acp] + CoA + CO2 (R10707, EC 2.3.1.180). Catalysed by 3-oxoacyl-[acyl-carrier-protein] synthase III: G9465_11270.

Further reactions:
* Acetoacetyl-[acp] <=> (3R)-3-Hydroxybutanoyl-[acyl-carrier protein]. (3R)-3-Hydroxybutanoyl-[acyl-carrier protein] + NADP+ <=> Acetoacetyl-[acp] + NADPH + H+ (R04533, EC 1.1.1.100). Catalysed by 3-oxoacyl-[acyl-carrier protein] reductase: G9465_00325, G9465_02890, G9465_05570, G9465_05735, G9465_06250, G9465_11450, G9465_20585, G9465_21225.
* Butyryl-[acp] + Malonyl-[acyl-carrier protein] => 3-Oxohexanoyl-[acp]. Butyryl-[acp] + Malonyl-[acyl-carrier protein] <=> 3-Oxohexanoyl-[acp] + CO2 + Acyl-carrier protein (R04952, EC 2.3.1.179). Catalysed by 3-oxoacyl-[acyl-carrier-protein] synthase II: G9465_05585, G9465_20600.
* 3-Oxohexanoyl-[acp] <=> (3R)-3-Hydroxyhexanoyl-[acyl-carrier protein]. (3R)-3-Hydroxyhexanoyl-[acyl-carrier protein] + NADP+ <=> 3-Oxohexanoyl-[acp] + NADPH + H+ (R04953, EC 1.1.1.100). Catalysed by 3-oxoacyl-[acyl-carrier protein] reductase: G9465_00325, G9465_02890, G9465_05570, G9465_05735, G9465_06250, G9465_11450, G9465_20585, G9465_21225.
* Hexanoyl-[acp] + Malonyl-[acyl-carrier protein] => 3-Oxooctanoyl-[acp]. Hexanoyl-[acp] + Malonyl-[acyl-carrier protein] <=> 3-Oxooctanoyl-[acp] + CO2 + Acyl-carrier protein (R04957, EC 2.3.1.179). Catalysed by 3-oxoacyl-[acyl-carrier-protein] synthase II: G9465_05585, G9465_20600.
* 3-Oxooctanoyl-[acp] <=> (3R)-3-Hydroxyoctanoyl-[acyl-carrier protein]. (3R)-3-Hydroxyoctanoyl-[acyl-carrier protein] + NADP+ <=> 3-Oxooctanoyl-[acp] + NADPH + H+ (R04536, EC 1.1.1.100). Catalysed by 3-oxoacyl-[acyl-carrier protein] reductase: G9465_00325, G9465_02890, G9465_05570, G9465_05735, G9465_06250, G9465_11450, G9465_20585, G9465_21225.
* Octanoyl-[acp] + Malonyl-[acyl-carrier protein] => 3-Oxodecanoyl-[acp]. Octanoyl-[acp] + Malonyl-[acyl-carrier protein] <=> 3-Oxodecanoyl-[acp] + CO2 + Acyl-carrier protein (R04960, EC 2.3.1.179). Catalysed by 3-oxoacyl-[acyl-carrier-protein] synthase II: G9465_05585, G9465_20600.
* 3-Oxodecanoyl-[acp] <=> (3R)-3-Hydroxydecanoyl-[acyl-carrier protein]. (3R)-3-Hydroxydecanoyl-[acyl-carrier protein] + NADP+ <=> 3-Oxodecanoyl-[acp] + NADPH (R04534, EC 1.1.1.100). Catalysed by 3-oxoacyl-[acyl-carrier protein] reductase: G9465_00325, G9465_02890, G9465_05570, G9465_05735, G9465_06250, G9465_11450, G9465_20585, G9465_21225.
* Decanoyl-[acp] + Malonyl-[acyl-carrier protein] => 3-Oxododecanoyl-[acp]. Decanoyl-[acp] + Malonyl-[acyl-carrier protein] <=> 3-Oxododecanoyl-[acp] + CO2 + Acyl-carrier protein (R04963, EC 2.3.1.179). Catalysed by 3-oxoacyl-[acyl-carrier-protein] synthase II: G9465_05585, G9465_20600.
* 3-Oxododecanoyl-[acp] <=> (3R)-3-Hydroxydodecanoyl-[acyl-carrier protein]. (3R)-3-Hydroxydodecanoyl-[acyl-carrier protein] + NADP+ <=> 3-Oxododecanoyl-[acp] + NADPH + H+ (R04964, EC 1.1.1.100). Catalysed by 3-oxoacyl-[acyl-carrier protein] reductase: G9465_00325, G9465_02890, G9465_05570, G9465_05735, G9465_06250, G9465_11450, G9465_20585, G9465_21225.
* Dodecanoyl-[acyl-carrier protein] + Malonyl-[acyl-carrier protein] => 3-Oxotetradecanoyl-[acp]. Dodecanoyl-[acyl-carrier protein] + Malonyl-[acyl-carrier protein] <=> 3-Oxotetradecanoyl-[acp] + CO2 + Acyl-carrier protein (R04726, EC 2.3.1.179). Catalysed by 3-oxoacyl-[acyl-carrier-protein] synthase II: G9465_05585, G9465_20600.
* 3-Oxotetradecanoyl-[acp] <=> (3R)-3-Hydroxytetradecanoyl-[acyl-carrier protein]. (3R)-3-Hydroxytetradecanoyl-[acyl-carrier protein] + NADP+ <=> 3-Oxotetradecanoyl-[acp] + NADPH + H+ (R04566, EC 1.1.1.100). Catalysed by 3-oxoacyl-[acyl-carrier protein] reductase: G9465_00325, G9465_02890, G9465_05570, G9465_05735, G9465_06250, G9465_11450, G9465_20585, G9465_21225.
* Tetradecanoyl-[acp] + Malonyl-[acyl-carrier protein] => 3-Oxohexadecanoyl-[acp]. Tetradecanoyl-[acp] + Malonyl-[acyl-carrier protein] <=> 3-Oxohexadecanoyl-[acp] + CO2 + Acyl-carrier protein (R04968, EC 2.3.1.179). Catalysed by 3-oxoacyl-[acyl-carrier-protein] synthase II: G9465_05585, G9465_20600.
* 3-Oxohexadecanoyl-[acp] <=> (3R)-3-Hydroxypalmitoyl-[acyl-carrier protein]. (3R)-3-Hydroxypalmitoyl-[acyl-carrier protein] + NADP+ <=> 3-Oxohexadecanoyl-[acp] + NADPH + H+ (R04543, EC 1.1.1.100). Catalysed by 3-oxoacyl-[acyl-carrier protein] reductase: G9465_00325, G9465_02890, G9465_05570, G9465_05735, G9465_06250, G9465_11450, G9465_20585, G9465_21225.
* Hexadecanoic acid => Palmitoyl-CoA. ATP + Hexadecanoic acid + CoA <=> AMP + Palmitoyl-CoA + Diphosphate (R01280, EC 6.2.1.3). Catalysed by long-chain-fatty-acid---CoA ligase: G9465_10040.
* Acyl-[acyl-carrier protein] + Malonyl-[acyl-carrier protein] => 3-Oxoacyl-[acyl-carrier protein]. Acyl-[acyl-carrier protein] + Malonyl-[acyl-carrier protein] <=> 3-Oxoacyl-[acyl-carrier protein] + CO2 + Acyl-carrier protein (R02768, EC 2.3.1.179). Catalysed by 3-oxoacyl-[acyl-carrier-protein] synthase II: G9465_05585, G9465_20600.
* 3-Oxoacyl-[acyl-carrier protein] <=> (3R)-3-Hydroxyacyl-[acyl-carrier protein]. (3R)-3-Hydroxyacyl-[acyl-carrier protein] + NADP+ <=> 3-Oxoacyl-[acyl-carrier protein] + NADPH + H+ (R02767, EC 1.1.1.100). Catalysed by 3-oxoacyl-[acyl-carrier protein] reductase: G9465_00325, G9465_02890, G9465_05570, G9465_05735, G9465_06250, G9465_11450, G9465_20585, G9465_21225.
* Hexadecanoyl-[acp] + Malonyl-[acyl-carrier protein] => 3-Oxostearoyl-[acp]. Hexadecanoyl-[acp] + Malonyl-[acyl-carrier protein] <=> 3-Oxostearoyl-[acp] + Acyl-carrier protein + CO2 (R07762, EC 2.3.1.179). Catalysed by 3-oxoacyl-[acyl-carrier-protein] synthase II: G9465_05585, G9465_20600.
* 3-Oxostearoyl-[acp] <=> (3R)-3-Hydroxyoctadecanoyl-[acyl-carrier protein]. 3-Oxostearoyl-[acp] + NADPH + H+ <=> (3R)-3-Hydroxyoctadecanoyl-[acyl-carrier protein] + NADP+ (R07763, EC 1.1.1.100). Catalysed by 3-oxoacyl-[acyl-carrier protein] reductase: G9465_00325, G9465_02890, G9465_05570, G9465_05735, G9465_06250, G9465_11450, G9465_20585, G9465_21225.
* Long-chain fatty acid => Long-chain acyl-CoA. ATP + Long-chain fatty acid + CoA <=> AMP + Diphosphate + Long-chain acyl-CoA (R00390, EC 6.2.1.3). Catalysed by long-chain-fatty-acid---CoA ligase: G9465_10040.

Other genes on the map:
* G9465_05590: acyl carrier protein [K02078]
* G9465_20605: acyl carrier protein [K02078]
* G9465_21725: acyl carrier protein [K02078]

Compounds on the reference map, across all species:
Acetyl-CoA; Malonyl-CoA; Palmitoyl-CoA; Acyl-[acyl-carrier protein]; Acyl-carrier protein; Hexadecanoic acid; Malonate; Long-chain fatty acid; 3-Oxoacyl-[acyl-carrier protein]; trans-2,3-Dehydroacyl-[acyl-carrier protein]; (9Z)-Octadecenoic acid; Oleoyl-[acyl-carrier protein]; Malonyl-[acyl-carrier protein]; (3R)-3-Hydroxyacyl-[acyl-carrier protein]; Octadecanoic acid; Decanoic acid; Dodecanoic acid; Long-chain acyl-CoA; Acetyl-[acyl-carrier protein]; Octadecanoyl-[acyl-carrier protein]; cis-Dec-3-enoyl-[acp]; But-2-enoyl-[acyl-carrier protein]; (3R)-3-Hydroxybutanoyl-[acyl-carrier protein]; (3R)-3-Hydroxydecanoyl-[acyl-carrier protein]; (3R)-3-Hydroxyoctanoyl-[acyl-carrier protein]; (3R)-3-Hydroxypalmitoyl-[acyl-carrier protein]; (3R)-3-Hydroxytetradecanoyl-[acyl-carrier protein]; Dodecanoyl-[acyl-carrier protein]; Acetoacetyl-[acp]; Butyryl-[acp]; 3-Oxohexanoyl-[acp]; (3R)-3-Hydroxyhexanoyl-[acyl-carrier protein]; trans-Hex-2-enoyl-[acp]; Hexanoyl-[acp]; 3-Oxooctanoyl-[acp]; trans-Oct-2-enoyl-[acp]; Octanoyl-[acp]; 3-Oxodecanoyl-[acp]; trans-Dec-2-enoyl-[acp]; Decanoyl-[acp]; 3-Oxododecanoyl-[acp]; (3R)-3-Hydroxydodecanoyl-[acyl-carrier protein]; trans-Dodec-2-enoyl-[acp]; 3-Oxotetradecanoyl-[acp]; trans-Tetradec-2-enoyl-[acp]; Tetradecanoyl-[acp]; 3-Oxohexadecanoyl-[acp]; trans-Hexadec-2-enoyl-[acp]; Hexadecanoyl-[acp]; Octanoic acid; Tetradecanoic acid; (9Z)-Hexadecenoic acid; 3-Oxostearoyl-[acp]; (3R)-3-Hydroxyoctadecanoyl-[acyl-carrier protein]; (2E)-Octadecenoyl-[acp]; Hexadecenoyl-[acyl-carrier protein]; Long-chain acyl-[acyl-carrier protein]; n-7 Unsaturated acyl-[acyl-carrier protein]

Modules complete in this genome:
* beta-Oxidation, acyl-CoA synthesis (M00086)

Related pathways:
* Citrate cycle (TCA cycle); Fatty acid degradation; beta-Alanine metabolism; Glycerolipid metabolism; Glycerophospholipid metabolism; Pyruvate metabolism; Lipoic acid metabolism
